Path2Models BMID000000141690: Aminoacyl-tRNA biosynthesis
Organism: Photorhabdus luminescens subsp. laumondii (strain TT01)
25 reactions and 29 genes.
The model assigns no subsystems; reactions are grouped by the KEGG pathway of their KEGG reaction, so a group may be only a fragment of its pathway. Arrows are two-way because the pipeline did not curate directions.

- H(+) + phosphate + L-selenocysteinyl-tRNA(Sec) <-> selenophosphate + L-seryl-tRNA(Sec) in the intracellular. selenophosphate:L-seryl-tRNASec selenium transferase (EC 2.9.1.1), encoded by plu4897. KEGG R08219.
- H(+) + ATP + L-serine + tRNA(Sec) <-> diphosphate(3-) + AMP + L-seryl-tRNA(Sec) in the intracellular. L-serine:tRNASec ligase (AMP-forming) (EC 6.1.1.11), encoded by plu1604. KEGG R08218.
- ATP + L-glutamate + tRNA(Glu) <-> diphosphate(3-) + AMP + L-glutamyl-tRNA(Glu) in the intracellular. L-glutamate:tRNA(Glu) ligase (AMP-forming) (EC 6.1.1.17, 6.1.1.24), encoded by plu1401. KEGG R05578.
- H2O + ATP + L-glutamine zwitterion + L-glutamyl-tRNA(Glu) <-> 2 H(+) + ADP + L-glutamate + Gln-tRNA(Gln) + phosphate in the intracellular. Glu-tRNA(Gln):L-glutamine amido-ligase(ADP-forming) (EC 6.3.5.7), encoded by plu2200. KEGG R03905.
- H(+) + diphosphate(3-) + AMP + Gln-tRNA(Gln) <-> ATP + L-glutamine zwitterion + tRNA(Gln) in the intracellular. L-Glutamine:tRNA(Gln) ligase (AMP-forming) (EC 6.1.1.18), encoded by plu1319. KEGG R03652.
- H2O + ATP + L-glutamine zwitterion + L-aspartyl-tRNA(Asn) <-> 2 H(+) + ADP + L-glutamate + Asn-tRNA(Asn) + phosphate in the intracellular. Asp-tRNA(Asn):L-glutamine amido-ligase (ADP-forming) (EC 6.3.5.6), encoded by plu2200. KEGG R04212.
- H(+) + diphosphate(3-) + AMP + Asn-tRNA(Asn) <-> L-asparagine zwitterion + ATP + tRNA(Asn) in the intracellular. L-Asparagine:tRNA(Asn) ligase (AMP-forming) (EC 6.1.1.22), encoded by plu1753. KEGG R03648.
- H(+) + diphosphate(3-) + AMP + L-isoleucyl-tRNA(Ile) <-> L-isoleucine zwitterion + ATP + tRNA(Ile) in the intracellular. L-Isoleucine:tRNA(Ile) ligase (AMP-forming) (EC 6.1.1.5), encoded by plu0591. KEGG R03656.
- H(+) + diphosphate(3-) + AMP + L-histidyl-tRNA(His) <-> L-histidine zwitterion + ATP + tRNA(His) in the intracellular. L-Histidine:tRNA(His) ligase (AMP-forming) (EC 6.1.1.21), encoded by plu1377. KEGG R03655.
- H(+) + diphosphate(3-) + AMP + L-phenylalanyl-tRNA(Phe) <-> ATP + tRNA(Phe) + L-phenylalanine in the intracellular. L-Phenylalanine:tRNA(Ala) ligase (AMP-forming) (EC 6.1.1.20), encoded by plu2664 or plu2665. KEGG R03660.
- 2 H(+) + diphosphate(3-) + AMP + Arg-tRNA(Arg) <-> ATP + L-argininium(1+) + tRNA(Arg) in the intracellular. L-Arginine:tRNA(Arg) ligase (AMP-forming) (EC 6.1.1.19), encoded by plu2092. KEGG R03646.
- H(+) + ATP + L-cysteine zwitterion + tRNA(Cys) <-> diphosphate(3-) + AMP + L-cysteinyl-tRNA(Cys) in the intracellular. L-Cysteine:tRNA(Cys) ligase (AMP-forming) (EC 6.1.1.16), encoded by plu3804. KEGG R03650.
- H(+) + diphosphate(3-) + AMP + glycyl-tRNA(Gly) <-> glycine + ATP + tRNA(Gly) in the intracellular. glycine:tRNA(Gly) ligase (AMP-forming) (EC 6.1.1.14), encoded by plu0293 or plu0294. KEGG R03654.
- ATP + L-aspartate(1-) + tRNA(Asp) <-> diphosphate(3-) + AMP + L-aspartyl-tRNA(Asn) in the intracellular. L-Aspartate:tRNA(Asp) ligase (AMP-forming) (EC 6.1.1.12, 6.1.1.23), encoded by plu2107. KEGG R05577.
- H(+) + diphosphate(3-) + AMP + L-seryl-tRNA(Ser) <-> ATP + L-serine + tRNA(Ser) in the intracellular. L-Serine:tRNA(Ser) ligase (AMP-forming) (EC 6.1.1.11), encoded by plu1604. KEGG R03662.
- H(+) + diphosphate(3-) + AMP + Met-tRNA(Met) <-> ATP + L-methionine zwitterion + tRNA(Met) in the intracellular. L-Methionine:tRNAMet ligase (AMP-forming) (EC 6.1.1.10), encoded by plu1554 or plu4265. KEGG R03659.
- H(+) + diphosphate(3-) + AMP + L-valyl-tRNA(Val) <-> L-valine zwitterion + ATP + tRNA(Val) in the intracellular. L-Valine:tRNAVal ligase (AMP-forming) (EC 6.1.1.9), encoded by plu4483. KEGG R03665.
- H(+) + diphosphate(3-) + AMP + Ala-tRNA(Ala) <-> ATP + L-alanine zwitterion + tRNA(Ala) in the intracellular. L-Alanine:tRNA(Ala) ligase (AMP-forming) (EC 6.1.1.7), encoded by plu1250. KEGG R03038.
- H(+) + ATP + L-lysinium(1+) + MNXM95609 <-> diphosphate(3-) + AMP + L-lysyl-tRNA(Lys) in the intracellular. L-Lysine:tRNALys ligase (AMP-forming) (EC 6.1.1.6), encoded by plu3548 or plu3928 or plu4121. KEGG R03658.
- H(+) + diphosphate(3-) + AMP + Leu-tRNA(Leu) <-> L-leucine zwitterion + ATP + tRNA(Leu) in the intracellular. L-Leucine:tRNA(Leu) ligase (AMP-forming) (EC 6.1.1.4), encoded by plu1303. KEGG R03657.
- H(+) + diphosphate(3-) + AMP + L-threonyl-tRNA(Thr) <-> L-threonine zwitterion + ATP + tRNA(Thr) in the intracellular. L-Threonine:tRNA(Thr) ligase (AMP-forming) (EC 6.1.1.3), encoded by plu2669. KEGG R03663.
- H(+) + diphosphate(3-) + AMP + L-tryptophyl-tRNA(Trp) <-> ATP + tRNA(Trp) + L-tryptophan zwitterion in the intracellular. L-Tryptophan -tRNA(Trp) ligase (AMP-forming) (EC 6.1.1.2), encoded by plu0084. KEGG R03664.
- H(+) + diphosphate(3-) + AMP + L-tyrosyl-tRNA(Tyr) <-> ATP + L-tyrosine zwitterion + tRNA(Tyr) in the intracellular. L-Tyrosine:tRNA(Tyr) ligase (AMP-forming) (EC 6.1.1.1), encoded by plu0201 or plu2596. KEGG R02918.
- H(+) + diphosphate(3-) + AMP + L-prolyl-tRNA(Pro) <-> L-proline + ATP + tRNA(Pro) in the intracellular. L-proline:tRNA(Pro) ligase (AMP-forming) (EC 6.1.1.15), encoded by plu0692. KEGG R03661.
- (6S)-5,6,7,8-tetrahydrofolate + N-formylmethionyl-tRNA(fMet) <-> 10-formyltetrahydrofolate(2-) + Met-tRNA(Met) in the intracellular. 10-Formyltetrahydrofolate:L-methionyl-tRNA N-formyltransferase (EC 2.1.2.9), encoded by plu4696. KEGG R03940.

Genes: plu4897, plu4696, plu1401, plu0591, plu1753, plu1377, plu2664, plu2665, plu2092, plu1319, plu3804, plu0293, plu0294, plu2107, plu1604, plu1554, plu4265, plu4483, plu1250, plu3548, plu3928, plu4121, plu1303, plu2669, plu0084, plu0201, plu2596, plu0692, plu2200